AMP biosynthesis via salvage pathway in Thermus arciformis

Class: Purine metabolism. Proteins placed by automatic annotation (unreviewed entries).

Sub-pathway: AMP from ADP
Step 1 of 1: adenylate kinase (EC 2.7.4.3). Genes: adk (SAMN04488243_10124, A0A1G7CIS0)
  AMP + ATP = 2 ADP [RHEA:12973]
